EMBL GEMs Campylobacter hepaticus HV10: Cofactor and Prosthetic Group Biosynthesis
Organism: Campylobacter hepaticus HV10
84 reactions and 66 genes.
The model file names no subsystems; reactions are grouped by the subsystem or pathway that their identifiers have in BiGG, VMH, KEGG or MetaCyc, so a group may be only a fragment of its pathway.

- 4-amino-4-deoxychorismate -> 4-Aminobenzoate + H+ + Pyruvate in the cytosol. 4-aminobenzoate synthase (EC 4.1.3.38), encoded by mltG [WP_066777180_1].
- Glyceraldehyde 3-phosphate + H+ + Pyruvate -> CO2 + 1-deoxy-D-xylulose 5-phosphate in the cytosol. 1-deoxy-D-xylulose 5-phosphate synthase (EC 2.2.1.7), encoded by dxs [WP_066777824_1].
- 1-deoxy-D-xylulose 5-phosphate + H+ + NADPH -> 2-C-methyl-D-erythritol 4-phosphate + NADP+ in the cytosol. 1-deoxy-D-xylulose reductoisomerase (EC 1.1.1.267), encoded by dxr [WP_066775992_1].
- 2-C-methyl-D-erythritol 4-phosphate + CTP + H+ -> 4-(cytidine 5'-diphospho)-2-C-methyl-D-erythritol + Diphosphate in the cytosol. 2-C-methyl-D-erythritol 4-phosphate cytidylyltransferase (EC 2.7.7.60), encoded by A2J15_RS06685 [WP_066778985_1].
- 4-(cytidine 5'-diphospho)-2-C-methyl-D-erythritol + ATP -> 2-phospho-4-(cytidine 5'-diphospho)-2-C-methyl-D-erythritol + ADP + H+ in the cytosol. 4-(cytidine 5'-diphospho)-2-C-methyl-D-erythritol kinase (EC 2.7.1.148), encoded by A2J15_RS01465 [WP_066778710_1].
- 2-phospho-4-(cytidine 5'-diphospho)-2-C-methyl-D-erythritol -> 2-C-methyl-D-erythritol 2,4-cyclodiphosphate + CMP in the cytosol. 2-C-methyl-D-erythritol 2,4-cyclodiphosphate synthase (EC 4.6.1.12), encoded by A2J15_RS06685 [WP_066778985_1].
- 1-deoxy-D-xylulose 5-phosphate + NAD+ + O-Phospho-4-hydroxy-L-threonine -> CO2 + H+ + 2 H2O + NADH + Pyridoxine 5'-phosphate + Phosphate in the cytosol. Pyridoxine 5'-phosphate synthase, encoded by pdxA [WP_066776195_1] and A2J15_RS00805 [WP_066776202_1].
- O2 + Pyridoxine 5'-phosphate -> Hydrogen peroxide + Pyridoxal 5'-phosphate in the cytosol. Pyridoxine 5'-phosphate oxidase (EC 1.4.3.5), no gene assigned.
- ATP + L-Cysteine + 1-deoxy-D-xylulose 5-phosphate + L-Tyrosine -> 4-Methyl-5-(2-phosphoethyl)-thiazole + L-Alanine + AMP + CO2 + H+ + H2O + Diphosphate + 4-Hydroxy-benzyl alcohol in the cytosol. Thiazole phosphate synthesis, encoded by A2J15_RS01725 [WP_066778818_1].
- 2-Methyl-4-amino-5-hydroxymethylpyrimidine diphosphate + 4-Methyl-5-(2-phosphoethyl)-thiazole + H+ -> Diphosphate + Thiamin monophosphate in the cytosol. Thiamine-phosphate diphosphorylase (EC 2.5.1.3), encoded by thiD [WP_066778763_1] or thiE [WP_066778764_1] or A2J15_RS01745 [WP_066778871_1].
- ATP + Thiamin monophosphate -> ADP + Thiamine diphosphate in the cytosol. Thiamine-phosphate kinase (EC 2.7.4.16), encoded by A2J15_RS05045 [WP_066777635_1].
- 5-amino-1-(5-phospho-D-ribosyl)imidazole + H2O + NAD+ -> 4-Amino-2-methyl-5-phosphomethylpyrimidine + 2 Formate + 3 H+ + NADH in the cytosol. 4-amino-2-methyl-5-phosphomethylpyrimidine synthetase, encoded by thiC [WP_066777232_1].
- 4-Amino-2-methyl-5-phosphomethylpyrimidine + ATP -> 2-Methyl-4-amino-5-hydroxymethylpyrimidine diphosphate + ADP in the cytosol. Phosphomethylpyrimidine kinase (EC 2.7.4.7), encoded by thiD [WP_066778763_1].
- 5-Amino-6-(5'-phosphoribosylamino)uracil + H+ + NADPH -> 5-Amino-6-(5'-phosphoribitylamino)uracil + NADP+ in the cytosol. 5-amino-6-(5-phosphoribosylamino)uracil reductase (EC 1.1.1.193), encoded by ribD [WP_066779035_1].
- 5-Amino-6-(5'-phosphoribitylamino)uracil + H2O -> 4-(1-D-Ribitylamino)-5-aminouracil + Phosphate in the cytosol. Pyrimidine phosphatase (EC 3.1.3.-), no gene assigned.
- 4-(1-D-Ribitylamino)-5-aminouracil + 3,4-dihydroxy-2-butanone 4-phosphate -> 6,7-Dimethyl-8-(1-D-ribityl)lumazine + 2 H2O + Phosphate in the cytosol. Riboflavin synthase (EC 2.5.1.78), encoded by ribE [WP_066776249_1] and ribH [WP_066777967_1].
- 2 6,7-Dimethyl-8-(1-D-ribityl)lumazine -> 4-(1-D-Ribitylamino)-5-aminouracil + Riboflavin in the cytosol. Riboflavin synthase (EC 2.5.1.9), encoded by ribE [WP_066776249_1] and ribH [WP_066777967_1].
- ATP + Riboflavin -> ADP + FMN + H+ in the cytosol. Riboflavin kinase (EC 2.7.1.26), encoded by A2J15_RS03675 [WP_083074264_1].
- ATP + FMN + H+ -> FAD + Diphosphate in the cytosol. FMN adenylyltransferase (EC 2.7.7.2), encoded by A2J15_RS03675 [WP_083074264_1].
- FMN + H+ + NADH -> Reduced FMN + NAD+ in the cytosol. FMN reductase (EC 1.5.1.42), no gene assigned.
- L-Cysteine + Dethiobiotin -> L-Alanine + Biotin + 2 H+ in the cytosol. Biotin synthase (ala-L producing), encoded by A2J15_RS05110 [WP_066777673_1].
- Dethiobiotin + 2 Sulfur <-> Biotin + Hydrogen sulfide in the cytosol. Biotin synthase (EC 2.8.1.6), no gene assigned.
- GTP + H2O -> Cyclic pyranopterin monophosphate + Diphosphate in the cytosol. Cyclic pyranopterin monophosphate synthase (EC 4.1.99.18), encoded by moaC [WP_066777395_1] and moaA [WP_066778588_1].
- Cyclic pyranopterin monophosphate + Cu2+ + 2 MoaD Protein with thiocarboxylate -> 5 H+ + 2 MoaD Protein with carboxylate + Molybdopterin in the cytosol. Molybdopterin synthase, no gene assigned.
- ATP + H+ + MoaD Protein with carboxylate -> MoaD Protein with bound AMP + Diphosphate in the cytosol. Molybdopterin synthase sulfurylase, encoded by WP_066777764.1.
- IscS with bound sulfur + MoaD Protein with bound AMP + NADH -> AMP + IscS sulfur acceptor protein + MoaD Protein with thiocarboxylate + NAD+ in the cytosol. MoaD sulfuration (nadh, assumed), no gene assigned.
- L-Cysteine + IscS sulfur acceptor protein -> L-Alanine + IscS with bound sulfur in the cytosol. ISC Cysteine desulfuration, encoded by A2J15_RS04215 [WP_066777377_1].
- ATP + H+ + Molybdopterin -> Adenylated molybdopterin + Diphosphate in the cytosol. Molybdopterin adenylyltransferase (EC 2.7.7.75), encoded by mog [WP_066776837_1].
- Molybdenum cofactor + Adenylated molybdopterin -> AMP + Bis-molybdenum cofactor + Cu2+ in the cytosol. Bis-molybdenum cofactor synthase, encoded by A2J15_RS02515 [WP_066778311_1] or A2J15_RS04060 [WP_066779364_1].
- Bis-molybdenum cofactor + GTP + H+ -> Bis-molybdopterin mono-guanine dinucleotide + Diphosphate in the cytosol. Bis-molybdopterin guanine dinucleotide synthase (single GDP), encoded by mobB [WP_066778275_1].
- Bis-molybdopterin mono-guanine dinucleotide + GTP + H+ -> Bis-molybdopterin guanine dinucleotide + Diphosphate in the cytosol. Bis-molybdopterin guanine dinucleotide synthase, encoded by mobB [WP_066778275_1].
- 2 H+ + Molybdate + Adenylated molybdopterin -> AMP + Cu2+ + H2O + Molybdenum cofactor in the cytosol. Molybdenum cofactor synthase, encoded by A2J15_RS02515 [WP_066778311_1] or A2J15_RS04060 [WP_066779364_1].
- D-Ribulose 5-phosphate -> 3,4-dihydroxy-2-butanone 4-phosphate + Formate + H+ in the cytosol. 3,4-Dihydroxy-2-butanone-4-phosphate synthase (EC 4.1.99.12), encoded by A2J15_RS03760 [WP_066776474_1].
- ATP + Dihydropteroate + L-Glutamate -> ADP + 7,8-Dihydrofolate + H+ + Phosphate in the cytosol. Dihydrofolate synthase (EC 6.3.2.17), encoded by A2J15_RS01545 [WP_066778867_1].
- 7,8-Dihydrofolate + H+ + NADPH <-> NADP+ + 5,6,7,8-Tetrahydrofolate in the cytosol. Dihydrofolate reductase (EC 1.5.1.3), no gene assigned.
- H+ + O-Succinylbenzoyl-CoA -> 1,4-dihydroxy-2-napthoyl-CoA + H2O in the cytosol. 1,4-dihydroxy-2-napthoyl-CoA synthase, no gene assigned.
- 1,4-dihydroxy-2-napthoyl-CoA + H2O -> CoA + 1,4-Dihydroxy-2-naphthoate + H+ in the cytosol. 1,4-dihydroxy-2-napthoyl-CoA thioesterase, encoded by A2J15_RS02055 [WP_066779622_1].
- 1,4-Dihydroxy-2-naphthoate + H+ + All-trans-Octaprenyl diphosphate -> 2-Demethylmenaquinol 8 + CO2 + Diphosphate in the cytosol. 1,4-dihydroxy-2-naphthoate octaprenyltransferase (EC 2.5.1.74), no gene assigned.
- 2-Demethylmenaquinol 8 + S-Adenosyl-L-methionine -> S-Adenosyl-L-homocysteine + H+ + Menaquinol 8 in the cytosol. S-adenosylmethione:2-demthylmenaquinole methyltransferase (menaquinone 8) (EC 2.1.1.163), no gene assigned.
- H+ + 1-hydroxy-2-methyl-2-(E)-butenyl 4-diphosphate + NADH -> Dimethylallyl diphosphate + H2O + NAD+ in the cytosol. 1-hydroxy-2-methyl-2-(E)-butenyl 4-diphosphate reductase (dmpp) (EC 1.17.1.2), encoded by A2J15_RS02415 [WP_066778344_1] or A2J15_RS02410 [WP_066778346_1].
- Dimethylallyl diphosphate + Isopentenyl diphosphate -> Geranyl diphosphate + Diphosphate in the cytosol. Dimethylallyltranstransferase (EC 2.5.1.1), encoded by A2J15_RS06470 [WP_066779101_1].
- Geranyl diphosphate + Isopentenyl diphosphate -> Farnesyl diphosphate + Diphosphate in the cytosol. Geranyltranstransferase (EC 2.5.1.10), encoded by A2J15_RS06470 [WP_066779101_1].
- Farnesyl diphosphate + 5 Isopentenyl diphosphate -> All-trans-Octaprenyl diphosphate + 5 Diphosphate in the cytosol. Octaprenyl pyrophosphate synthase (EC 2.5.1.90), encoded by A2J15_RS04395 [WP_066777075_1].
- 4-Hydroxybenzoate + All-trans-Octaprenyl diphosphate -> 3-Octaprenyl-4-hydroxybenzoate + Diphosphate in the cytosol. Hydroxybenzoate octaprenyltransferase (EC 2.5.1.39), encoded by mqnP [WP_066778591_1].
- 3-Octaprenyl-4-hydroxybenzoate + H+ -> 2-Octaprenylphenol + CO2 in the cytosol. Octaprenyl-hydroxybenzoate decarboxylase (EC 4.1.1.98), encoded by A2J15_RS04370 [WP_066777058_1] or A2J15_RS02900 [WP_066778161_1].
- 2-Octaprenylphenol + 0.5 O2 -> 2-Octaprenyl-6-hydroxyphenol in the cytosol. 2-Octaprenylphenol hydroxylase, no gene assigned.
- Farnesyl diphosphate + 8 Isopentenyl diphosphate -> 8 Diphosphate + Undecaprenyl diphosphate in the cytosol. Undecaprenyl diphosphate synthase (EC 2.5.1, 2.5.1.31, 2.5.1.), encoded by uppS [WP_066778242_1].
- D-Erythrose 4-phosphate + H2O + NAD+ <-> 4-Phospho-D-erythronate + 2 H+ + NADH in the cytosol. Erythrose 4-phosphate dehydrogenase (EC 1.2.1.72), encoded by gap [WP_066776917_1].
- 4-Phospho-D-erythronate + NAD+ <-> H+ + NADH + 2-Oxo-3-hydroxy-4-phosphobutanoate in the cytosol. Erythronate 4-phosphate (4per) dehydrogenase (EC 1.1.1.290), no gene assigned.
- L-Glutamate + 2-Oxo-3-hydroxy-4-phosphobutanoate <-> 2-Oxoglutarate + O-Phospho-4-hydroxy-L-threonine in the cytosol. O-Phospho-4-hydroxy-L-threonine:2-oxoglutarate aminotransferase (EC 2.6.1.52), no gene assigned.
- ATP + GDP -> AMP + H+ + Guanosine 3',5'-bis(diphosphate) in the cytosol. GDP diphosphokinase (EC 2.7.6.5), encoded by A2J15_RS00660 [WP_066776122_1].
- H2O + Guanosine 3',5'-bis(diphosphate) -> GDP + Diphosphate in the cytosol. Guanosine-3',5'-bis(diphosphate) 3'-diphosphatase (EC 3.1.7.2), encoded by A2J15_RS00660 [WP_066776122_1].
- Oxidized glutathione + H+ + NADPH <-> 2 Reduced glutathione + NADP+ in the cytosol. Glutathione oxidoreductase (EC 1.8.1.7), no gene assigned.
- GTP + H2O -> 2-Amino-4-hydroxy-6-(erythro-1,2,3-trihydroxypropyl)dihydropteridine triphosphate + Formate + H+ in the cytosol. GTP cyclohydrolase I (EC 3.5.4.16), encoded by folE [WP_066778622_1] or queF [WP_066779215_1].
- 2-Amino-4-hydroxy-6-(erythro-1,2,3-trihydroxypropyl)dihydropteridine triphosphate + H2O -> Dihydroneopterin monophosphate + H+ + Diphosphate in the cytosol. Dihydroneopterin triphosphate pyrophosphatase (EC 3.6.1.67), encoded by A2J15_RS01160 [WP_066776392_1] or WP_066776404.1 or A2J15_RS03715 [WP_066776497_1].
- Dihydroneopterin monophosphate + H2O -> Dihydroneopterin + Phosphate in the cytosol. Dihydroneopterin monophosphate dephosphorylase (EC 3.6.1.-), encoded by A2J15_RS01160 [WP_066776392_1] or WP_066776404.1 or A2J15_RS03715 [WP_066776497_1].
- ATP + GTP -> AMP + Guanosine 3'-diphosphate 5'-triphosphate + H+ in the cytosol. GTP diphosphokinase (EC 2.7.6.5), encoded by A2J15_RS00660 [WP_066776122_1].
- Guanosine 3'-diphosphate 5'-triphosphate + H2O -> GTP + Diphosphate in the cytosol. Guanosine 3'-diphosphate 5'-triphosphate 3'-diphosphatase (EC 3.1.7.2), encoded by A2J15_RS00660 [WP_066776122_1].
- 4-Amino-5-hydroxymethyl-2-methylpyrimidine + ATP -> 4-Amino-2-methyl-5-phosphomethylpyrimidine + ADP + H+ in the cytosol. Hydroxymethylpyrimidine kinase (ATP) (EC 2.7.1.49), encoded by thiD [WP_066778763_1].
- H+ + 1-hydroxy-2-methyl-2-(E)-butenyl 4-diphosphate + NADH -> H2O + Isopentenyl diphosphate + NAD+ in the cytosol. 1-hydroxy-2-methyl-2-(E)-butenyl 4-diphosphate reductase (ipdp) (EC 1.17.1.2), encoded by A2J15_RS02415 [WP_066778344_1] or A2J15_RS02410 [WP_066778346_1].
- 3-Methyl-2-oxobutanoate + H2O + 5,10-Methylenetetrahydrofolate -> 2-Dehydropantoate + 5,6,7,8-Tetrahydrofolate in the cytosol. 3-methyl-2-oxobutanoate hydroxymethyltransferase (EC 2.1.2.11), no gene assigned.
- 2-Dehydropantoate + H+ + NADPH -> NADP+ + (R)-Pantoate in the cytosol. 2-dehydropantoate 2-reductase (EC 1.1.1.169), encoded by ilvC [WP_066776649_1].
- Beta-Alanine + ATP + (R)-Pantoate -> AMP + H+ + (R)-Pantothenate + Diphosphate in the cytosol. Pantothenate synthase (EC 6.3.2.1), no gene assigned.
- ATP + (R)-Pantothenate -> D-4'-Phosphopantothenate + ADP + H+ in the cytosol. Pantothenate kinase (EC 2.7.1.33), encoded by A2J15_RS07475 [WP_066777995_1].
- D-4'-Phosphopantothenate + CTP + L-Cysteine -> N-((R)-4-Phosphopantothenoyl)-L-cysteine + CMP + H+ + Diphosphate in the cytosol. Phosphopantothenate-cysteine ligase (EC 6.3.2.5), encoded by coaBC [WP_066778237_1].
- N-((R)-4-Phosphopantothenoyl)-L-cysteine + H+ -> CO2 + Pantetheine 4'-phosphate in the cytosol. Phosphopantothenoylcysteine decarboxylase (EC 4.1.1.36), encoded by coaBC [WP_066778237_1].
- ATP + H+ + Pantetheine 4'-phosphate -> Dephospho-CoA + Diphosphate in the cytosol. Pantetheine-phosphate adenylyltransferase (EC 2.7.7.3), encoded by coaD [WP_066778158_1].
- ATP + Dephospho-CoA -> ADP + CoA + H+ in the cytosol. Dephospho-CoA kinase (EC 2.7.1.24), encoded by coaE [WP_066779358_1].
- H2O + NAD+ -> AMP + 2 H+ + NMN in the cytosol. NAD diphosphatase (EC 3.6.1.9), encoded by ligA [WP_066776514_1].
- ATP + H+ + NMN -> NAD+ + Diphosphate in the cytosol. Nicotinamide-nucleotide adenylyltransferase (EC 2.7.7.18), encoded by nadD [WP_066776915_1].
- ATP + NAD+ -> ADP + H+ + NADP+ in the cytosol. NAD kinase (EC 2.7.1.23), encoded by A2J15_RS03415 [WP_066776674_1].
- ATP + Deamino-NAD+ + Ammonium -> AMP + H+ + NAD+ + Diphosphate in the cytosol. NAD synthase (nh3) (EC 6.3.1.5), encoded by A2J15_RS02710 [WP_066778228_1].
- Coproporphyrinogen III + 2 H+ + O2 -> 2 CO2 + 2 H2O + Protoporphyrinogen IX in the cytosol. Coproporphyrinogen oxidase (O2 required) (EC 1.3.3.3), encoded by A2J15_RS07325 [WP_066777925_1] or (hemW [WP_066776494_1] and hemN [WP_066779588_1]).
- 1.5 O2 + Protoporphyrinogen IX -> 3 H2O + Protoporphyrin in the cytosol. Protoporphyrinogen oxidase (aerobic) (EC 1.3.3.4), encoded by A2J15_RS03080 [WP_066776832_1] or hemJ [WP_066777922_1].
- Fe2+ + Protoporphyrin -> 2 H+ + Protoheme in the cytosol. Ferrochelatase (EC 4.99.1.1), encoded by hemH [WP_066777171_1].
- 2 [4Fe-4S] iron-sulfur cluster + 2 H+ + Hydrogen peroxide -> 2 [3Fe-4S] damaged iron-sulfur cluster + 2 Fe3+ + 2 H2O in the cytosol. Iron-sulfur cluster damage (peroxide, spontaneous), spontaneous (no gene).
- [3Fe-4S] damaged iron-sulfur cluster + Fe2+ -> [4Fe-4S] iron-sulfur cluster in the cytosol. Iron-sulfur cluster repair, no gene assigned.
- L-Glutamate 1-semialdehyde <-> 5-Amino-4-oxopentanoate in the cytosol. Glutamate-1-semialdehyde aminotransferase (EC 5.4.3.8), encoded by hemL [WP_066778302_1].
- 2 5-Amino-4-oxopentanoate -> H+ + 2 H2O + Porphobilinogen in the cytosol. Porphobilinogen synthase (EC 4.2.1.24), encoded by hemB [WP_066779581_1].
- H2O + 4 Porphobilinogen -> Hydroxymethylbilane + 4 Ammonium in the cytosol. Hydroxymethylbilane synthase (EC 4.3.1.8), encoded by hemC [WP_066777060_1].
- Hydroxymethylbilane -> H2O + Uroporphyrinogen III in the cytosol. Uroporphyrinogen-III synthase (EC 4.2.1.75), encoded by A2J15_RS01580 [WP_066778766_1].
- 4 H+ + Uroporphyrinogen III -> 4 CO2 + Coproporphyrinogen III in the cytosol. Uroporphyrinogen decarboxylase (uroporphyrinogen III) (EC 4.1.1.37), encoded by hemE [WP_066776192_1].
- L-Glutamyl-tRNA(Glu) + H+ + NADPH -> L-Glutamate 1-semialdehyde + NADP+ + TRNA (Glu) in the cytosol. Glutamyl-tRNA reductase (EC 1.2.1.70), encoded by hemA [WP_066777068_1].
- ATP + L-Glutamate + TRNA (Glu) -> AMP + L-Glutamyl-tRNA(Glu) + Diphosphate in the cytosol. Glutamyl-tRNA synthetase (EC 6.1.1.24), encoded by gltX [WP_066776077_1] and gltX [WP_066778283_1].